RNA polymerase - Bacteroides thetaiotaomicron VPI-5482
KEGG pathway bth03020
Organism: Bacteroides thetaiotaomicron VPI-5482 (Prokaryotes > Bacteria > Bacteroidota > Bacteroides)
The steps and any description are KEGG's general ones. This genome's genes are matched to them by orthology.
Class: Genetic Information Processing > Transcription

## Genes
BT_2734: DNA-directed RNA polymerase beta chain [K03043; EC 2.7.7.6]
BT_2733: DNA-directed RNA polymerase beta' chain [K03046; EC 2.7.7.6]
BT_2701: DNA-directed RNA polymerase alpha chain [K03040; EC 2.7.7.6]
